Organism: Calamus simplicifolius
Source: MapMan bin assignment (PLAZA 5.0)

Genes assigned to this bin (2):
- CALSI_Maker00005876
- CALSI_Maker00007341

MapMan bin: RNA processing > RNA modification > tRNA methylation > tRNA uridine-methyltransferase (TRM2)
Identifier: 16.5.7.7
Parent bin: RNA processing > RNA modification > tRNA methylation
